Cell cycle organisation > DNA replication > elongation > DNA-tracking platform > PCNA sliding clamp loader complex > component RFC5
Tarenaya hassleriana, MapMan bin assignment (PLAZA 5.0)

Identifier: 13.2.3.4.2.5
Parent bin: Cell cycle organisation > DNA replication > elongation > DNA-tracking platform > PCNA sliding clamp loader complex

Genes assigned to this bin (1):
- THA.LOC104800207
